Organism: Allium sativum
Source: MapMan bin assignment (PLAZA 5.0)

Genes assigned to this bin (1):
- Asa2G01956

MapMan bin: Photosynthesis > photophosphorylation > photosystem II > assembly > membrane fusion protein (VIPP)
Identifier: 1.1.1.3.24
Parent bin: Photosynthesis > photophosphorylation > photosystem II > assembly
